CoA synthesis in Eubacterium brachy ATCC 33089
Subsystem of AGORA2 Eubacterium brachy ATCC 33089, a genome-scale metabolic model of Eubacterium brachy ATCC 33089, version 2.01. It holds 11 reactions and 8 genes.

1. acyl-carrier protein synthase (ACPS1), EC 2.7.8.7
   apoprotein + CoA -> acyl carrier protein + H+ + adenosine 3,5-bismonophosphate(4-)  (cytosol)
   Genes: g.209880.CDS.328
   MetaNetX MNXR81542

2. 2 dehydropantoate formaldehyde lyase 3 methyl 2 oxobutanoate forming (2DHPL)
   2-Dehydropantoate <-> 3-methyl-2-oxobutanoate + formaldehyde  (cytosol)
   Genes: g.209880.CDS.669
   MetaNetX MNXR7147

3. 3-methyl-2-oxobutanoate hydroxymethyltransferase (MOHMT), EC 2.1.2.11
   3-methyl-2-oxobutanoate + H2O + 5,10-Methylenetetrahydrofolate -> 2-Dehydropantoate + 5,6,7,8-Tetrahydrofolate  (cytosol)
   Genes: g.209880.CDS.669
   MetaNetX MNXR3626

4. 2 dehydropantoate 2 reductase (DPRr), EC 1.1.1.169
   2-Dehydropantoate + H+ + NADPH <-> NADP+ + (R)-Pantoate  (cytosol)
   Genes: g.209880.CDS.1052 or g.209880.CDS.1052
   MetaNetX MNXR1788

5. pantothenate synthase (PANTS), EC 6.3.2.1
   beta-alanine + ATP + (R)-Pantoate -> AMP + H+ + (R)-Pantothenate + Diphosphate  (cytosol)
   Genes: g.209880.CDS.79
   MetaNetX MNXR4088

6. Pantothenate Kinase (PNTK), EC 2.7.1.33
   ATP + (R)-Pantothenate -> D-4-Phosphopantothenate + ADP + H+  (cytosol)
   Genes: g.209880.CDS.52
   Rhea 16376; KEGG R03018; MetaNetX MNXR103050

7. Phosphopantothenate-Cysteine Ligase (PPNCL3), EC 6.3.2.-, 6.3.2.5
   D-4-Phosphopantothenate + ATP + L-cysteine -> N-((R)-4-Phosphopantothenoyl)-L-cysteine + AMP + H+ + Diphosphate  (cytosol)
   Genes: g.209880.CDS.1181
   Rhea 25159; KEGG R04230; MetaNetX MNXR103120

8. Phosphopantothenoylcysteine Decarboxylase (PPCDC), EC 4.1.1.36
   N-((R)-4-Phosphopantothenoyl)-L-cysteine + H+ -> CO2 + Pantetheine 4-phosphate  (cytosol)
   Genes: g.209880.CDS.1181 and g.209880.CDS.1181
   Rhea 16796; KEGG R03269; MetaNetX MNXR103098

9. Phosphopantetheine Adenylyltransferase (Ec 2.7.7.3) (PTPAT)
   ATP + H+ + Pantetheine 4-phosphate -> Dephospho-CoA + Diphosphate  (cytosol)
   Genes: g.209880.CDS.662
   MetaNetX MNXR4514

10. Dephospho Coenzyme A Kinase (DPCOAK), EC 2.7.1.24
   ATP + Dephospho-CoA -> ADP + CoA + H+  (cytosol)
   Genes: g.209880.CDS.1207
   Rhea 18248; KEGG R00130; MetaNetX MNXR97762

11. (R)-4-Phosphopantothenate:L-Cysteine Ligase Ec:6.3.2.5 (r0671)
   D-4-Phosphopantothenate + CTP + L-cysteine -> N-((R)-4-Phosphopantothenoyl)-L-cysteine + CMP + H+ + Diphosphate  (cytosol)
   Genes: g.209880.CDS.1181
   MetaNetX MNXR4400